Organism: Prunus mume
Source: PlantRegMap
Method: promoter scan with the factor's binding motif, no further support

Genes with the motif in their promoter (142):
LOC107882116, LOC103343843, LOC103326931, LOC103344594, LOC103333657, LOC107881806, LOC103324964, LOC103327520, LOC103328620, LOC103326606, LOC103337770, LOC103337557, LOC103318540, LOC103341517, LOC103324928, LOC103321892, LOC107881417, LOC103328212, LOC103330359, LOC103340282, LOC103328466, LOC103324543, LOC103336429, LOC103323070, LOC103344534,
LOC103327826, LOC103324544, LOC107881727, LOC103341987, LOC103329275, LOC103334870, TRNAG-UCC, LOC107880934, LOC103337897, LOC103336038, LOC103326273, LOC103332339, LOC103321913, LOC103341322, LOC103327164, LOC103337263, LOC103344359, LOC103339618, LOC103335014, LOC107882103, LOC103320406, LOC103331773, LOC103326204, LOC103323068, LOC103332547,
LOC103326462, LOC103323742, LOC103343423, LOC103322891, LOC107881559, LOC103325631, LOC103339881, LOC103326022, LOC103322499, LOC103320813, LOC103326618, LOC103334014, LOC103343237, LOC103324556, LOC103322243, LOC103327765, LOC103337235, LOC103322321, LOC103332358, LOC103334714, LOC103333214, LOC103324723, LOC103330170, LOC107880927, LOC103328075,
LOC103326010, LOC103319034, LOC103333525, LOC103323003, LOC103328760, LOC103342391, LOC103326561, LOC103341343, LOC103327811, LOC103341260, LOC103322945, LOC103337238, LOC103322055, LOC103322925, LOC103334679, LOC103322471, LOC103324828, LOC103335593, LOC103327986, LOC103334726, LOC103332186, LOC103329039, LOC103325156, LOC103320602, LOC103340488,
LOC103331239, LOC103319275, LOC103320188, LOC103322691, LOC103328899, LOC103330776, LOC107881597, LOC103339940, LOC103335366, LOC103338354, LOC103323201, LOC103341344, LOC103325648, LOC103319344, LOC107880316, LOC103332775, LOC103341388, LOC107881896, LOC103335384, LOC103341783, LOC103321382, LOC103334485, LOC103340740, LOC103328462, LOC103329371,
LOC107880236, LOC103338797, LOC103341759, LOC103320707, LOC103332858, LOC103344210, LOC103340401, LOC103325480, LOC103330027, LOC103321197, LOC103343831, LOC103344633, LOC103319887, LOC103341894, LOC103329241, LOC103331870, LOC107881392

Regulon: LOC103339757 targets
Product: uncharacterized LOC103339757
